Methionine Metabolism in Ramlibacter tataouinensis 5 10
Subsystem of EMBL GEMs Ramlibacter tataouinensis 5 10, a genome-scale metabolic model of Ramlibacter tataouinensis 5 10. It holds 16 reactions and 18 genes.
The model file names no subsystems; reactions are grouped by the subsystem or pathway that their identifiers have in BiGG, VMH, KEGG or MetaCyc, so a group may be only a fragment of its pathway.

- Acetyl-CoA + L-Homoserine <=> CoA + O Acetyl L homoserine in the cytosol. Homoserine O trans acetylase (EC 2.3.1.31), encoded by WP_061499798.1 or WP_082793296.1 or (WP_061498943.1 and WP_082793011.1).
- Hydrogen sulfide + O Acetyl L homoserine => Acetate + H+ + L-Homocysteine in the cytosol. O acetylhomoserine  thiol  lyase (EC 2.5.1.49), encoded by WP_061499798.1 or WP_061502483.1.
- S-Adenosyl-L-homocysteine + H2O <=> Adenosine + L-Homocysteine in the cytosol. Adenosylhomocysteinase (EC 3.3.1.1), encoded by WP_061500108.1.
- 5-Methyltetrahydrofolate + L-Homocysteine => H+ + L-Methionine + 5,6,7,8-Tetrahydrofolate in the cytosol. Methionine synthase (EC 2.1.1.13), encoded by WP_061502666.1 or WP_082793038.1.
- ATP + H2O + L-Methionine => S-Adenosyl-L-methionine + Phosphate + Diphosphate in the cytosol. Methionine adenosyltransferase (EC 2.5.1.6), encoded by WP_061500633.1.
- S-Adenosyl-L-methionine + Cytosine <=> S-Adenosyl-L-homocysteine + H+ + 5-Methylcytosine in the cytosol. Cytosine 5 methyltransferase (EC 2.1.1.37), no gene assigned.
- S-Adenosyl-L-homocysteine + H2O => Adenine + S-Ribosyl-L-homocysteine in the cytosol. S-adenosylhomocysteine nucleosidase (EC 3.2.2.9), encoded by WP_061499399.1 or WP_082793457.1.
- Hydrogen peroxide + L-Methionine => H2O + L-Methionine Sulfoxide in the cytosol. Methionine oxidation (spontaneous), spontaneous (no gene).
- L-Methionine Sulfoxide + Reduced thioredoxin => H2O + L-Methionine + Oxidized thioredoxin in the cytosol. L-methionine-S-oxide reductase (EC 1.8.4.14), encoded by WP_061497496.1 or WP_061501853.1 or (WP_061495071.1 and WP_061497496.1).
- Hydrogen peroxide + L-Methionine => H2O + L-methionine-R-sulfoxide in the cytosol. Methionine oxidation 2 (spontaneous), spontaneous (no gene).
- L-methionine-R-sulfoxide + Reduced thioredoxin => H2O + L-Methionine + Oxidized thioredoxin in the cytosol. L-methionine-R-sulfoxide reductase (EC 1.8.4.14), encoded by WP_061501853.1 or WP_061503521.1 or (WP_061495071.1 and WP_061503521.1) or (WP_061498480.1 and WP_061503521.1).
- 5-Methyltetrahydrofolate + L-Homocysteine => L-Methionine + 5,6,7,8-Tetrahydrofolate in the cytosol. METS (EC 2.1.1.13), encoded by WP_061502666.1 or WP_082793038.1.
- L-Homoserine + Succinyl-CoA => CoA + O-Succinyl-L-homoserine in the cytosol. Homoserine O-succinyltransferase (EC 2.3.1.46), no gene assigned.
- L-Cysteine + O-Succinyl-L-homoserine => L-Cystathionine + H+ + Succinate in the cytosol. O-succinylhomoserine lyase (L-cysteine) (EC 2.5.1.48), encoded by WP_061499798.1.
- L-Cystathionine + H2O => L-Homocysteine + Ammonium + Pyruvate in the cytosol. Cystathionine b-lyase (EC 4.4.1.8), encoded by WP_061495823.1 or WP_061502483.1 or WP_061503289.1.
- Hydrogen sulfide + O-Succinyl-L-homoserine => H+ + L-Homocysteine + Succinate in the cytosol. O-succinylhomoserine lyase (H2S) (EC 2.5.1.48), encoded by WP_061499798.1.